A KEGG organism pathway
Organism: Citrobacter werkmanii (Prokaryotes > Bacteria > Enterobacteria > Citrobacter)
Projected from a reference pathway through KEGG orthologs, so not all of it need apply to this organism.

## Reaction sequence 1
Step 1: L-Valine <=> 3-Methyl-2-oxobutanoic acid. L-Valine + 2-Oxoglutarate <=> 3-Methyl-2-oxobutanoic acid + L-Glutamate (R01214, EC 2.6.1.42). Catalysed by branched-chain amino acid aminotransferase: CO701_21885.
Step 2: 3-Methyl-2-oxobutanoic acid => 2-Dehydropantoate. 5,10-Methylenetetrahydrofolate + 3-Methyl-2-oxobutanoic acid + H2O <=> Tetrahydrofolate + 2-Dehydropantoate (R01226, EC 2.1.2.11). Catalysed by 3-methyl-2-oxobutanoate hydroxymethyltransferase: panB (CO701_17725).
Step 3: 2-Dehydropantoate <=> (R)-Pantoate. (R)-Pantoate + NADP+ <=> 2-Dehydropantoate + NADPH + H+ (R02472, EC 1.1.1.169). Catalysed by 2-dehydropantoate 2-reductase: CO701_16620.
Step 4: New starting compound: L-Aspartate => beta-Alanine. L-Aspartate <=> beta-Alanine + CO2 (R00489, EC 4.1.1.11). Catalysed by aspartate 1-decarboxylase: panD (CO701_17735).
Step 5: (R)-Pantoate + beta-Alanine => Pantothenate. ATP + (R)-Pantoate + beta-Alanine <=> AMP + Diphosphate + Pantothenate (R02473, EC 6.3.2.1). Catalysed by pantoate--beta-alanine ligase: CO701_17730.

## Reaction sequence 2
Step 1: Pantothenate => D-4'-Phosphopantothenate. ATP + Pantothenate <=> ADP + D-4'-Phosphopantothenate (R03018, EC 2.7.1.33). Catalysed by type I pantothenate kinase: CO701_20820.
Step 2: D-4'-Phosphopantothenate => (R)-4'-Phosphopantothenoyl-L-cysteine. CTP + D-4'-Phosphopantothenate + L-Cysteine <=> CMP + Diphosphate + (R)-4'-Phosphopantothenoyl-L-cysteine (R04231, EC 6.3.2.5). Catalysed by phosphopantothenoylcysteine decarboxylase / phosphopantothenate---cysteine ligase: coaBC (CO701_22630).
Step 3: (R)-4'-Phosphopantothenoyl-L-cysteine => Pantetheine 4'-phosphate. (R)-4'-Phosphopantothenoyl-L-cysteine <=> Pantetheine 4'-phosphate + CO2 (R03269, EC 4.1.1.36). Catalysed by phosphopantothenoylcysteine decarboxylase / phosphopantothenate---cysteine ligase: coaBC.
Step 4: Pantetheine 4'-phosphate <=> Dephospho-CoA. ATP + Pantetheine 4'-phosphate <=> Diphosphate + Dephospho-CoA (R03035, EC 2.7.7.3). Catalysed by pantetheine-phosphate adenylyltransferase: CO701_22655.
Step 5: Dephospho-CoA => CoA. ATP + Dephospho-CoA <=> ADP + CoA (R00130, EC 2.7.1.24). Catalysed by dephospho-CoA kinase: CO701_17895.

## Further reactions
  Pantetheine 4'-phosphate <=> Dephospho-CoA. Dephospho-CoA + H2O <=> Pantetheine 4'-phosphate + AMP (R03036, EC 3.6.1.9). Catalysed by nucleoside triphosphate diphosphatase: CO701_03495.
  CoA + Apo-[acyl-carrier protein] => Acyl-carrier protein + Adenosine 3',5'-bisphosphate. CoA + Apo-[acyl-carrier protein] <=> Adenosine 3',5'-bisphosphate + Acyl-carrier protein (R01625, EC 2.7.8.7, 2.7.8.-). Catalysed by holo-[acyl-carrier protein] synthase: acpS (CO701_05030); 4'-phosphopantetheinyl transferase: CO701_23310.
  Acyl-carrier protein => Pantetheine 4'-phosphate + Apo-[acyl-carrier protein]. Acyl-carrier protein + H2O <=> Pantetheine 4'-phosphate + Apo-[acyl-carrier protein] (R01623, EC 3.1.4.14). Catalysed by acyl carrier protein phosphodiesterase: CO701_16725.
  Pyruvate => (S)-2-Acetolactate. (S)-2-Acetolactate + CO2 <=> 2 Pyruvate (R00226, EC 2.2.1.6). Catalysed by acetolactate synthase I/II/III large subunit: CO701_18020, ilvB (CO701_22280), CO701_21895; acetolactate synthase I/III small subunit: CO701_18015, CO701_22285; acetolactate synthase II small subunit: CO701_21890.
  (S)-2-Acetolactate => (R)-2,3-Dihydroxy-3-methylbutanoate. (R)-2,3-Dihydroxy-3-methylbutanoate + NADP+ <=> (S)-2-Acetolactate + NADPH + H+ (R04439, EC 1.1.1.86). Catalysed by ketol-acid reductoisomerase: CO701_21865.
  (R)-2,3-Dihydroxy-3-methylbutanoate => 3-Methyl-2-oxobutanoic acid. (R)-2,3-Dihydroxy-3-methylbutanoate <=> 3-Methyl-2-oxobutanoic acid + H2O (R04441, EC 4.2.1.9). Catalysed by dihydroxy-acid dehydratase: CO701_21880.
  5,6-Dihydrouracil <=> Uracil. 5,6-Dihydrouracil + NAD+ <=> Uracil + NADH + H+ (R00977, EC 1.3.1.1). Catalysed by dihydropyrimidine dehydrogenase (NAD+) subunit PreT: CO701_07155; dihydropyrimidine dehydrogenase (NAD+) subunit PreA: CO701_07150.
  Pantetheine => Pantetheine 4'-phosphate. ATP + Pantetheine <=> ADP + Pantetheine 4'-phosphate (R02971, EC 2.7.1.33). Catalysed by type I pantothenate kinase: CO701_20820.
  N-((R)-Pantothenoyl)-L-cysteine => (R)-4'-Phosphopantothenoyl-L-cysteine. ATP + N-((R)-Pantothenoyl)-L-cysteine <=> ADP + (R)-4'-Phosphopantothenoyl-L-cysteine (R04391, EC 2.7.1.33). Catalysed by type I pantothenate kinase: CO701_20820.

This pathway is Pantothenate and CoA biosynthesis - Citrobacter werkmanii.
KEGG pathway cwe00770
Class: Metabolism > Metabolism of cofactors and vitamins

## Modules complete in this genome
  Valine/isoleucine biosynthesis, pyruvate => valine / 2-oxobutanoate => isoleucine (M00019)
  Pantothenate biosynthesis, valine/L-aspartate => pantothenate (M00119)
  Coenzyme A biosynthesis, pantothenate => CoA (M00120)
